Organism: Arabidopsis thaliana
Source: MapMan bin assignment (PLAZA 5.0)

Genes assigned to this bin (3):
- CLA1 (Deoxyxylulose-5-phosphate synthase)
- DXPS1 (1-deoxy-D-xylulose 5-phosphate synthase 1)
- DXPS3 (1-deoxy-D-xylulose 5-phosphate synthase 3)

MapMan bin: Secondary metabolism > terpenoids > methylerythritol phosphate (MEP) pathway > 1-deoxy-D-xylulose 5-phosphate synthase (DXS)
Identifier: 9.1.2.2
Parent bin: Secondary metabolism > terpenoids > methylerythritol phosphate (MEP) pathway
